Pathway: Metabolism of xenobiotics by cytochrome P450 - Carettochelys insculpta (pitted-shelled turtle)
KEGG pathway ciz00980
Organism: Carettochelys insculpta (pitted-shelled turtle) (Eukaryotes > Animals > Reptiles > Testudines)
Projected from a reference pathway through KEGG orthologs, so not all of it need apply to this organism.
Only part of this genome's gene assignments is listed here.
Class: Metabolism > Xenobiotics biodegradation and metabolism

## Reactions
- Naphthalene => (1S,2R)-Naphthalene 1,2-oxide + (1R,2S)-Naphthalene 1,2-oxide. Naphthalene + NADPH + Oxygen + H+ <=> (1R,2S)-Naphthalene 1,2-oxide + NADP+ + H2O (R07000, EC 1.14.14.1). Catalysed by cytochrome P450 family 2 subfamily F: 142024728.
- (1R,2S)-Naphthalene 1,2-oxide => (1R)-Hydroxy-(2R)-glutathionyl-1,2-dihydronaphthalene. (1R,2S)-Naphthalene 1,2-oxide + Glutathione <=> (1R)-Hydroxy-(2R)-glutathionyl-1,2-dihydronaphthalene (R07002, EC 2.5.1.18). Catalysed by glutathione S-transferase: 142001899, 142001900, 142010543, 142011523, 142011525, MGST2 (142012652), GSTO1 (142015591), MGST3 (142017854), MGST1 (142018893), GSTT4 (142022571); prostaglandin-H2 D-isomerase / glutathione transferase: HPGDS (142012790); glutathione S-transferase kappa 1: GSTK1 (142017222); glutathione S-transferase P: GSTP1 (142014068).
- (1R,2S)-Naphthalene 1,2-oxide => 1,2-Dihydronaphthalene-1,2-diol. (1R,2S)-Naphthalene 1,2-oxide + H2O <=> 1,2-Dihydronaphthalene-1,2-diol (R07013, EC 3.3.2.9). Catalysed by microsomal epoxide hydrolase: MRPS18A (142011003), EPHX1 (142011054).
- 1,2-Dihydronaphthalene-1,2-diol => Naphthalene-1,2-diol. 1,2-Dihydronaphthalene-1,2-diol + NADP+ <=> Naphthalene-1,2-diol + NADPH + H+ (R07015, EC 1.3.1.20). Catalysed by dihydrodiol dehydrogenase / D-xylose 1-dehydrogenase (NADP): 142024488, 142025264.
- (1S,2R)-Naphthalene 1,2-oxide => (1R)-Glutathionyl-(2R)-hydroxy-1,2-dihydronaphthalene. (1S,2R)-Naphthalene 1,2-oxide + Glutathione <=> (1R)-Glutathionyl-(2R)-hydroxy-1,2-dihydronaphthalene (R07003, EC 2.5.1.18). Catalysed by glutathione S-transferase: 142001899, 142001900, 142010543, 142011523, 142011525, MGST2, GSTO1, MGST3, MGST1, GSTT4; prostaglandin-H2 D-isomerase / glutathione transferase: HPGDS; glutathione S-transferase kappa 1: GSTK1; glutathione S-transferase P: GSTP1.
- (1S,2R)-Naphthalene 1,2-oxide => (1S)-Hydroxy-(2S)-glutathionyl-1,2-dihydronaphthalene. (1S,2R)-Naphthalene 1,2-oxide + Glutathione <=> (1S)-Hydroxy-(2S)-glutathionyl-1,2-dihydronaphthalene (R07004, EC 2.5.1.18). Catalysed by glutathione S-transferase: 142001899, 142001900, 142010543, 142011523, 142011525, MGST2, GSTO1, MGST3, MGST1, GSTT4; prostaglandin-H2 D-isomerase / glutathione transferase: HPGDS; glutathione S-transferase kappa 1: GSTK1; glutathione S-transferase P: GSTP1.
- (1S,2R)-Naphthalene 1,2-oxide => 1,2-Dihydronaphthalene-1,2-diol. (1S,2R)-Naphthalene 1,2-oxide + H2O <=> 1,2-Dihydronaphthalene-1,2-diol (R07014, EC 3.3.2.9). Catalysed by microsomal epoxide hydrolase: MRPS18A, EPHX1.
- Naphthalene => (1S,2R)-Naphthalene 1,2-oxide + (1R,2S)-Naphthalene 1,2-oxide. Naphthalene + NADPH + Oxygen + H+ <=> (1S,2R)-Naphthalene 1,2-oxide + NADP+ + H2O (R07001, EC 1.14.14.1). Catalysed by cytochrome P450 family 2 subfamily F: 142024728.
- 1-Nitronaphthalene-7,8-oxide => 1-Nitro-7-hydroxy-8-glutathionyl-7,8-dihydronaphthalene. 1-Nitronaphthalene-7,8-oxide + Glutathione <=> 1-Nitro-7-hydroxy-8-glutathionyl-7,8-dihydronaphthalene (R07023, EC 2.5.1.18). Catalysed by glutathione S-transferase: 142001899, 142001900, 142010543, 142011523, 142011525, MGST2, GSTO1, MGST3, MGST1, GSTT4; prostaglandin-H2 D-isomerase / glutathione transferase: HPGDS; glutathione S-transferase kappa 1: GSTK1; glutathione S-transferase P: GSTP1.
- 1-Nitronaphthalene-7,8-oxide => 1-Nitro-7-glutathionyl-8-hydroxy-7,8-dihydronaphthalene. 1-Nitronaphthalene-7,8-oxide + Glutathione <=> 1-Nitro-7-glutathionyl-8-hydroxy-7,8-dihydronaphthalene (R07024, EC 2.5.1.18). Catalysed by glutathione S-transferase: 142001899, 142001900, 142010543, 142011523, 142011525, MGST2, GSTO1, MGST3, MGST1, GSTT4; prostaglandin-H2 D-isomerase / glutathione transferase: HPGDS; glutathione S-transferase kappa 1: GSTK1; glutathione S-transferase P: GSTP1.
- 1-Nitronaphthalene-5,6-oxide => 1-Nitro-5-hydroxy-6-glutathionyl-5,6-dihydronaphthalene. 1-Nitronaphthalene-5,6-oxide + Glutathione <=> 1-Nitro-5-hydroxy-6-glutathionyl-5,6-dihydronaphthalene (R07025, EC 2.5.1.18). Catalysed by glutathione S-transferase: 142001899, 142001900, 142010543, 142011523, 142011525, MGST2, GSTO1, MGST3, MGST1, GSTT4; prostaglandin-H2 D-isomerase / glutathione transferase: HPGDS; glutathione S-transferase kappa 1: GSTK1; glutathione S-transferase P: GSTP1.
- 1-Nitronaphthalene-5,6-oxide => 1-Nitro-5-glutathionyl-6-hydroxy-5,6-dihydronaphthalene. 1-Nitronaphthalene-5,6-oxide + Glutathione <=> 1-Nitro-5-glutathionyl-6-hydroxy-5,6-dihydronaphthalene (R07026, EC 2.5.1.18). Catalysed by glutathione S-transferase: 142001899, 142001900, 142010543, 142011523, 142011525, MGST2, GSTO1, MGST3, MGST1, GSTT4; prostaglandin-H2 D-isomerase / glutathione transferase: HPGDS; glutathione S-transferase kappa 1: GSTK1; glutathione S-transferase P: GSTP1.
- 1-Nitronaphthalene-5,6-oxide => 1-Nitro-5,6-dihydroxy-dihydronaphthalene. 1-Nitronaphthalene-5,6-oxide + H2O <=> 1-Nitro-5,6-dihydroxy-dihydronaphthalene (R07027, EC 3.3.2.9). Catalysed by microsomal epoxide hydrolase: MRPS18A, EPHX1.
- Bromobenzene-3,4-oxide => 3,4-Dihydro-3-hydroxy-4-S-glutathionyl bromobenzene. Bromobenzene-3,4-oxide + Glutathione <=> 3,4-Dihydro-3-hydroxy-4-S-glutathionyl bromobenzene (R07069, EC 2.5.1.18). Catalysed by glutathione S-transferase: 142001899, 142001900, 142010543, 142011523, 142011525, MGST2, GSTO1, MGST3, MGST1, GSTT4; prostaglandin-H2 D-isomerase / glutathione transferase: HPGDS; glutathione S-transferase kappa 1: GSTK1; glutathione S-transferase P: GSTP1.
- Bromobenzene-3,4-oxide => Bromobenzene-3,4-dihydrodiol. Bromobenzene-3,4-oxide + H2O <=> Bromobenzene-3,4-dihydrodiol (R07071, EC 3.3.2.9). Catalysed by microsomal epoxide hydrolase: MRPS18A, EPHX1.
- Bromobenzene-2,3-oxide => 2,3-Dihydro-2-S-glutathionyl-3-hydroxy bromobenzene. Bromobenzene-2,3-oxide + Glutathione <=> 2,3-Dihydro-2-S-glutathionyl-3-hydroxy bromobenzene (R07070, EC 2.5.1.18). Catalysed by glutathione S-transferase: 142001899, 142001900, 142010543, 142011523, 142011525, MGST2, GSTO1, MGST3, MGST1, GSTT4; prostaglandin-H2 D-isomerase / glutathione transferase: HPGDS; glutathione S-transferase kappa 1: GSTK1; glutathione S-transferase P: GSTP1.
- Bromobenzene-2,3-oxide => Bromobenzene-2,3-dihydrodiol. Bromobenzene-2,3-oxide + H2O <=> Bromobenzene-2,3-dihydrodiol (R07072, EC 3.3.2.9). Catalysed by microsomal epoxide hydrolase: MRPS18A, EPHX1.
- Benzo[a]pyrene => Benzo[a]pyrene-4,5-oxide + Benzo[a]pyrene-9,10-oxide + Benzo[a]pyrene-7,8-oxide. Benzo[a]pyrene + NADPH + Oxygen + H+ <=> Benzo[a]pyrene-9,10-oxide + NADP+ + H2O (R07079, EC 1.14.14.1). Catalysed by cytochrome P450 family 1 subfamily B1: CYP1B1 (142010980).
- Benzo[a]pyrene-7,8-oxide => Benzo[a]pyrene-7,8-dihydrodiol. Benzo[a]pyrene-7,8-oxide + H2O <=> Benzo[a]pyrene-7,8-dihydrodiol (R07082, EC 3.3.2.9). Catalysed by microsomal epoxide hydrolase: MRPS18A, EPHX1.
- Benzo[a]pyrene-7,8-dihydrodiol => 7,8-Dihydro-7-hydroxy-8-S-glutathionyl-benzo[a]pyrene. Benzo[a]pyrene-7,8-dihydrodiol + Glutathione <=> 7,8-Dihydro-7-hydroxy-8-S-glutathionyl-benzo[a]pyrene + H2O (R07084, EC 2.5.1.18). Catalysed by glutathione S-transferase: 142001899, 142001900, 142010543, 142011523, 142011525, MGST2, GSTO1, MGST3, MGST1, GSTT4; prostaglandin-H2 D-isomerase / glutathione transferase: HPGDS; glutathione S-transferase kappa 1: GSTK1; glutathione S-transferase P: GSTP1.
- Benzo[a]pyrene-7,8-dihydrodiol => Benzo[a]pyrene-7,8-dihydrodiol-9,10-oxide. Benzo[a]pyrene-7,8-dihydrodiol + NADPH + Oxygen + H+ <=> Benzo[a]pyrene-7,8-dihydrodiol-9,10-oxide + NADP+ + H2O (R07085, EC 1.14.14.1). Catalysed by cytochrome P450 family 1 subfamily B1: CYP1B1.
- 9-Hydroxybenzo[a]pyrene => 9-Hydroxybenzo[a]pyrene-4,5-oxide. 9-Hydroxybenzo[a]pyrene + NADPH + Oxygen + H+ <=> 9-Hydroxybenzo[a]pyrene-4,5-oxide + NADP+ + H2O (R07087, EC 1.14.14.1). Catalysed by cytochrome P450 family 1 subfamily B1: CYP1B1.
- Benzo[a]pyrene-4,5-oxide => 4,5-Dihydro-4-hydroxy-5-S-glutathionyl-benzo[a]pyrene. Benzo[a]pyrene-4,5-oxide + Glutathione <=> 4,5-Dihydro-4-hydroxy-5-S-glutathionyl-benzo[a]pyrene (R07083, EC 2.5.1.18). Catalysed by glutathione S-transferase: 142001899, 142001900, 142010543, 142011523, 142011525, MGST2, GSTO1, MGST3, MGST1, GSTT4; prostaglandin-H2 D-isomerase / glutathione transferase: HPGDS; glutathione S-transferase kappa 1: GSTK1; glutathione S-transferase P: GSTP1.
- Benzo[a]pyrene => Benzo[a]pyrene-4,5-oxide + Benzo[a]pyrene-9,10-oxide + Benzo[a]pyrene-7,8-oxide. Benzo[a]pyrene + NADPH + Oxygen + H+ <=> Benzo[a]pyrene-7,8-oxide + NADP+ + H2O (R07080, EC 1.14.14.1). Catalysed by cytochrome P450 family 1 subfamily B1: CYP1B1.
- Benzo[a]pyrene => Benzo[a]pyrene-4,5-oxide + Benzo[a]pyrene-9,10-oxide + Benzo[a]pyrene-7,8-oxide. Benzo[a]pyrene + NADPH + Oxygen + H+ <=> Benzo[a]pyrene-4,5-oxide + NADP+ + H2O (R07081, EC 1.14.14.1). Catalysed by cytochrome P450 family 1 subfamily B1: CYP1B1.
- 2,2-Dichloroacetaldehyde => S-(2,2-Dichloro-1-hydroxy)ethyl glutathione. 2,2-Dichloroacetaldehyde + Glutathione <=> S-(2,2-Dichloro-1-hydroxy)ethyl glutathione (R07091, EC 2.5.1.18). Catalysed by glutathione S-transferase: 142001899, 142001900, 142010543, 142011523, 142011525, MGST2, GSTO1, MGST3, MGST1, GSTT4; prostaglandin-H2 D-isomerase / glutathione transferase: HPGDS; glutathione S-transferase kappa 1: GSTK1; glutathione S-transferase P: GSTP1.
- 1,1-Dichloroethylene epoxide => 2-(S-Glutathionyl)acetyl chloride. 1,1-Dichloroethylene epoxide + Glutathione <=> 2-(S-Glutathionyl)acetyl chloride + Hydrochloric acid (R07092, EC 2.5.1.18). Catalysed by glutathione S-transferase: 142001899, 142001900, 142010543, 142011523, 142011525, MGST2, GSTO1, MGST3, MGST1, GSTT4; prostaglandin-H2 D-isomerase / glutathione transferase: HPGDS; glutathione S-transferase kappa 1: GSTK1; glutathione S-transferase P: GSTP1.
- 2-(S-Glutathionyl)acetyl chloride => 2-(S-Glutathionyl)acetyl glutathione. 2-(S-Glutathionyl)acetyl chloride + Glutathione <=> 2-(S-Glutathionyl)acetyl glutathione + Hydrochloric acid (R07094, EC 2.5.1.18). Catalysed by glutathione S-transferase: 142001899, 142001900, 142010543, 142011523, 142011525, MGST2, GSTO1, MGST3, MGST1, GSTT4; prostaglandin-H2 D-isomerase / glutathione transferase: HPGDS; glutathione S-transferase kappa 1: GSTK1; glutathione S-transferase P: GSTP1.
- Chloroacetyl chloride => S-(2-Chloroacetyl)glutathione. Chloroacetyl chloride + Glutathione <=> S-(2-Chloroacetyl)glutathione + Hydrochloric acid (R07093, EC 2.5.1.18). Catalysed by glutathione S-transferase: 142001899, 142001900, 142010543, 142011523, 142011525, MGST2, GSTO1, MGST3, MGST1, GSTT4; prostaglandin-H2 D-isomerase / glutathione transferase: HPGDS; glutathione S-transferase kappa 1: GSTK1; glutathione S-transferase P: GSTP1.
- Chloral hydrate => Trichloroacetate. Chloral hydrate + NAD+ <=> Trichloroacetate + NADH + H+ (R07104, EC 1.2.1.5). Catalysed by aldehyde dehydrogenase (NAD(P)+): 142014061, 142014893.
- Chloral hydrate => Trichloroethanol. Chloral hydrate + NADH + H+ <=> Trichloroethanol + NAD+ + H2O (R07105, EC 1.1.1.1). Catalysed by S-(hydroxymethyl)glutathione dehydrogenase / alcohol dehydrogenase: 142012779; alcohol dehydrogenase 1/7: 142012776; alcohol dehydrogenase 4: 142012775.
- Trichloroethanol <=> Trichloroethanol glucuronide. Trichloroethanol + UDP-glucuronate <=> Trichloroethanol glucuronide + UDP (R07106, EC 2.4.1.17). Catalysed by glucuronosyltransferase: 142012883, 142017049.
- Trichloroethene => S-(1,2-Dichlorovinyl)glutathione. Trichloroethene + Glutathione <=> S-(1,2-Dichlorovinyl)glutathione + Hydrochloric acid (R07100, EC 2.5.1.18). Catalysed by glutathione S-transferase: 142001899, 142001900, 142010543, 142011523, 142011525, MGST2, GSTO1, MGST3, MGST1, GSTT4; prostaglandin-H2 D-isomerase / glutathione transferase: HPGDS; glutathione S-transferase kappa 1: GSTK1; glutathione S-transferase P: GSTP1.
- 2-Bromoacetaldehyde => S-(Formylmethyl)glutathione. 2-Bromoacetaldehyde + Glutathione <=> S-(Formylmethyl)glutathione + Hydrobromic acid (R07116, EC 2.5.1.18). Catalysed by glutathione S-transferase: 142001899, 142001900, 142010543, 142011523, 142011525, MGST2, GSTO1, MGST3, MGST1, GSTT4; prostaglandin-H2 D-isomerase / glutathione transferase: HPGDS; glutathione S-transferase kappa 1: GSTK1; glutathione S-transferase P: GSTP1.
- 1,2-Dibromoethane => Glutathione episulfonium ion. 1,2-Dibromoethane + Glutathione + H+ <=> Glutathione episulfonium ion + 2 Hydrobromic acid (R07113, EC 2.5.1.18). Catalysed by glutathione S-transferase: 142001899, 142001900, 142010543, 142011523, 142011525, MGST2, GSTO1, MGST3, MGST1, GSTT4; prostaglandin-H2 D-isomerase / glutathione transferase: HPGDS; glutathione S-transferase kappa 1: GSTK1; glutathione S-transferase P: GSTP1.
- Aflatoxin M1 => Aflatoxin-M1-8,9-epoxide. Aflatoxin M1 + Oxygen + NADPH + H+ <=> Aflatoxin-M1-8,9-epoxide + H2O + NADP+ (R09406, EC 1.14.14.1). Catalysed by cytochrome P450 family 2 subfamily A13: 142025186.
- Aflatoxin B1 => Aflatoxin B1-exo-8,9-epoxide. Aflatoxin B1 + Oxygen + NADPH + H+ <=> Aflatoxin B1-exo-8,9-epoxide + H2O + NADP+ (R09408, EC 1.14.14.1). Catalysed by cytochrome P450 family 2 subfamily A13: 142025186.
- Aflatoxin B1-exo-8,9-epoxide => Aflatoxin B1exo-8,9-epoxide-GSH. Aflatoxin B1-exo-8,9-epoxide + Glutathione <=> Aflatoxin B1exo-8,9-epoxide-GSH (R09409, EC 2.5.1.18). Catalysed by glutathione S-transferase: 142001899, 142001900, 142010543, 142011523, 142011525, MGST2, GSTO1, MGST3, MGST1, GSTT4; prostaglandin-H2 D-isomerase / glutathione transferase: HPGDS; glutathione S-transferase kappa 1: GSTK1; glutathione S-transferase P: GSTP1.
- Aflatoxin B1-exo-8,9-epoxide => Aflatoxin B1 diol. Aflatoxin B1-exo-8,9-epoxide + H2O <=> Aflatoxin B1 diol (R09410, EC 3.3.2.9). Catalysed by microsomal epoxide hydrolase: MRPS18A, EPHX1.
- Aflatoxin B1 dialdehyde <=> 1,2,3,4-Tetrahydro-alpha,7-dihydroxy-beta-(hydroxymethyl)-9-methoxy-3,4-dioxocyclopenta[c][1]benzopyran-6-propanal (R09412). Catalysed by aflatoxin B1 aldehyde reductase: AKR7A2 (142001028).
- 1,2,3,4-Tetrahydro-alpha,7-dihydroxy-beta-(hydroxymethyl)-9-methoxy-3,4-dioxocyclopenta[c][1]benzopyran-6-propanal <=> 6-[2,3-Dihydroxy-1-(hydroxymethyl)propyl]-1,2-dihydro-7-hydroxy-9-methoxy-cyclopenta[c][1]benzopyran-3,4-dione (R09414). Catalysed by aflatoxin B1 aldehyde reductase: AKR7A2.
- Aflatoxin B1 dialdehyde <=> alpha-(1,2-Dihydroxyethyl)-1,2,3,4-tetrahydro-7-hydroxy-9-methoxy-3,4-dioxocyclopenta[c][1]benzopyran-6-acetaldehyde (R09413). Catalysed by aflatoxin B1 aldehyde reductase: AKR7A2.
- alpha-(1,2-Dihydroxyethyl)-1,2,3,4-tetrahydro-7-hydroxy-9-methoxy-3,4-dioxocyclopenta[c][1]benzopyran-6-acetaldehyde <=> 6-[2,3-Dihydroxy-1-(hydroxymethyl)propyl]-1,2-dihydro-7-hydroxy-9-methoxy-cyclopenta[c][1]benzopyran-3,4-dione (R09415). Catalysed by aflatoxin B1 aldehyde reductase: AKR7A2.
- 7,12-Dimethylbenz[a]anthracene => 1a,11b-Dihydro-4,9-dimethylbenz[a]anthra[3,4-b]oxirene. 7,12-Dimethylbenz[a]anthracene + Oxygen + NADPH + H+ <=> 1a,11b-Dihydro-4,9-dimethylbenz[a]anthra[3,4-b]oxirene + H2O + NADP+ (R09416, EC 1.14.14.1). Catalysed by cytochrome P450 family 1 subfamily B1: CYP1B1.
- 1a,11b-Dihydro-4,9-dimethylbenz[a]anthra[3,4-b]oxirene => trans-3,4-Dihydro-3,4-dihydroxy-7,12-dimethylbenz[a]anthracene. 1a,11b-Dihydro-4,9-dimethylbenz[a]anthra[3,4-b]oxirene + H2O <=> trans-3,4-Dihydro-3,4-dihydroxy-7,12-dimethylbenz[a]anthracene (R09417, EC 3.3.2.9). Catalysed by microsomal epoxide hydrolase: MRPS18A, EPHX1.
- trans-3,4-Dihydro-3,4-dihydroxy-7,12-dimethylbenz[a]anthracene => (1aalpha,2beta,3alpha,11calpha)-1a,2,3,11c-Tetrahydro-6,11-dimethylbenzo[6,7]phenanthro[3,4-b]oxirene-2,3-diol. trans-3,4-Dihydro-3,4-dihydroxy-7,12-dimethylbenz[a]anthracene + Oxygen + NADPH + H+ <=> (1aalpha,2beta,3alpha,11calpha)-1a,2,3,11c-Tetrahydro-6,11-dimethylbenzo[6,7]phenanthro[3,4-b]oxirene-2,3-diol + H2O + NADP+ (R09418, EC 1.14.14.1). Catalysed by cytochrome P450 family 1 subfamily B1: CYP1B1.
- 4-(N-Nitrosomethylamino)-1-(3-pyridyl)-1-butanone => 4-(Methylnitrosamino)-1-(3-pyridyl)-1-butanol. 4-(N-Nitrosomethylamino)-1-(3-pyridyl)-1-butanone + NADPH + H+ <=> 4-(Methylnitrosamino)-1-(3-pyridyl)-1-butanol + NADP+ (R09420, EC 1.1.1.146, 1.1.1.184). Catalysed by carbonyl reductase 1: 142006921, 142014203; corticosteroid 11-beta-dehydrogenase isozyme 1: HSD11B1 (142001741), HSD11B1L (142002429), 142022630.
- 4-(Methylnitrosamino)-1-(3-pyridyl)-1-butanol => 1-(Methylnitrosoamino)-4-(3-pyridinyl)-1,4-butanediol. 4-(Methylnitrosamino)-1-(3-pyridyl)-1-butanol + Oxygen + NADPH + H+ <=> 1-(Methylnitrosoamino)-4-(3-pyridinyl)-1,4-butanediol + H2O + NADP+ (R09424, EC 1.14.14.1). Catalysed by cytochrome P450 family 2 subfamily A13: 142025186.
- 4-(Methylnitrosamino)-1-(3-pyridyl)-1-butanol => alpha-[3-[(Hydroxymethyl)nitrosoamino]propyl]-3-pyridinemethanol. 4-(Methylnitrosamino)-1-(3-pyridyl)-1-butanol + Oxygen + NADPH + H+ <=> alpha-[3-[(Hydroxymethyl)nitrosoamino]propyl]-3-pyridinemethanol + H2O + NADP+ (R09425, EC 1.14.14.1). Catalysed by cytochrome P450 family 2 subfamily A13: 142025186.
- Links 4-(Methylnitrosamino)-1-(3-pyridyl)-1-butanol and 4-(Methylnitrosamino)-1-(3-pyridyl)-1-butanol glucuronide. 4-(Methylnitrosamino)-1-(3-pyridyl)-1-butanol + UDP-glucuronate <=> 4-(Methylnitrosamino)-1-(3-pyridyl)-1-butanol glucuronide + UDP (R09426, EC 2.4.1.17). Catalysed by glucuronosyltransferase: 142012883, 142017049.
- Links 4-(Methylnitrosamino)-1-(3-pyridyl)-1-butanol and NNAL-N-glucuronide. 4-(Methylnitrosamino)-1-(3-pyridyl)-1-butanol + UDP-glucuronate <=> NNAL-N-glucuronide + UDP (R09427, EC 2.4.1.17). Catalysed by glucuronosyltransferase: 142012883, 142017049.
- 4-(N-Nitrosomethylamino)-1-(3-pyridyl)-1-butanone => 4-[(Hydroxymethyl)nitrosoamino]-1-(3-pyridinyl)-1-butanone. 4-(N-Nitrosomethylamino)-1-(3-pyridyl)-1-butanone + Oxygen + NADPH + H+ <=> 4-[(Hydroxymethyl)nitrosoamino]-1-(3-pyridinyl)-1-butanone + H2O + NADP+ (R09421, EC 1.14.14.1). Catalysed by cytochrome P450 family 2 subfamily A13: 142025186.
- 4-(N-Nitrosomethylamino)-1-(3-pyridyl)-1-butanone => 4-Hydroxy-4-(methylnitrosoamino)-1-(3-pyridinyl)-1-butanone. 4-(N-Nitrosomethylamino)-1-(3-pyridyl)-1-butanone + Oxygen + NADPH + H+ <=> 4-Hydroxy-4-(methylnitrosoamino)-1-(3-pyridinyl)-1-butanone + H2O + NADP+ (R09423, EC 1.14.14.1). Catalysed by cytochrome P450 family 2 subfamily A13: 142025186.
- 7,12-Dimethylbenz[a]anthracene => 7,12-Dimethylbenz[a]anthracene 5,6-oxide. 7,12-Dimethylbenz[a]anthracene + Oxygen + NADPH + H+ <=> 7,12-Dimethylbenz[a]anthracene 5,6-oxide + H2O + NADP+ (R09442, EC 1.14.14.1). Catalysed by cytochrome P450 family 1 subfamily B1: CYP1B1.
- 7,12-Dimethylbenz[a]anthracene 5,6-oxide => trans-5,6-Dihydro-5,6-dihydroxy-7,12-dimethylbenz[a]anthracene. 7,12-Dimethylbenz[a]anthracene 5,6-oxide + H2O <=> trans-5,6-Dihydro-5,6-dihydroxy-7,12-dimethylbenz[a]anthracene (R09443, EC 3.3.2.9). Catalysed by microsomal epoxide hydrolase: MRPS18A, EPHX1.
